# Amino sugar and nucleotide sugar metabolism - Mycoplasma nasistruthionis
KEGG pathway mnh00520
Organism: Mycoplasma nasistruthionis (Prokaryotes > Bacteria > Mycoplasmatota > Mycoplasma)
Derived from the reference map by orthology, which does not show that the pathway is active here.
Class: Metabolism > Glycan biosynthesis and metabolism

Reactions:
* N-Acetyl-D-glucosamine => N-Acetyl-D-glucosamine 6-phosphate. Protein N(pi)-phospho-L-histidine + N-Acetyl-D-glucosamine <=> Protein histidine + N-Acetyl-D-glucosamine 6-phosphate (R05199, EC 2.7.1.193). Catalysed by sugar PTS system EIIA component: FG904_00765.
* N-Acetylmuramate => N-Acetylmuramic acid 6-phosphate. N-Acetylmuramate + Protein N(pi)-phospho-L-histidine <=> N-Acetylmuramic acid 6-phosphate + Protein histidine (R08559, EC 2.7.1.192). Catalysed by sugar PTS system EIIA component: FG904_00765.
* alpha-D-Glucose 6-phosphate <=> beta-D-Fructose 6-phosphate (R02740, EC 5.3.1.9). Catalysed by glucose-6-phosphate isomerase: FG904_00980, FG904_01310.
* alpha-D-Glucose 6-phosphate <=> D-Fructose 6-phosphate (R13199, EC 5.3.1.9). Catalysed by glucose-6-phosphate isomerase: FG904_00980, FG904_01310.
* D-Glucose => alpha-D-Glucose 6-phosphate. Protein N(pi)-phospho-L-histidine + D-Glucose <=> Protein histidine + alpha-D-Glucose 6-phosphate (R02738, EC 2.7.1.199). Catalysed by sugar PTS system EIIA component: FG904_00765.
